AGORA2 Bacteroides sartorii JCM 17136: Purine catabolism
Organism: Bacteroides sartorii JCM 17136
8 reactions and 8 genes.

1. 5aizc decarboxylase (5AIZCDC), EC 4.1.1.21
   5-amino-1-(5-phospho-D-ribosyl)imidazole-4-carboxylate + proton -> 5-amino-1-(5-phospho-D-ribosyl)imidazole + Carbon dioxide  (cytosol)
   Genes: (Bacteroides_sartorii_JCM_17136__.RAST.CDS.4170 and unknown gene) or Bacteroides_sartorii_JCM_17136__.RAST.CDS.4170

2. 5-Nucleotidase (IMP) (NTD11), EC 3.1.3.5, 3.1.3.99
   Water + IMP -> Inosine + hydrogenphosphate  (cytosol)
   Genes: Bacteroides_sartorii_JCM_17136__.RAST.CDS.1355 or Bacteroides_sartorii_JCM_17136__.RAST.CDS.1356 or Bacteroides_sartorii_JCM_17136__.RAST.CDS.3526

3. Purine-Nucleoside Phosphorylase (Inosine) (PUNP5), EC 2.4.2.1, 2.4.2.15
   Inosine + hydrogenphosphate <-> Hypoxanthine + alpha-D-Ribose 1-phosphate  (cytosol)
   Genes: Bacteroides_sartorii_JCM_17136__.RAST.CDS.390 or Bacteroides_sartorii_JCM_17136__.RAST.CDS.391 or Bacteroides_sartorii_JCM_17136__.RAST.CDS.2526

4. Purine-Nucleoside Phosphorylase (Deoxyinosine) (PUNP6), EC 2.4.2.1, 2.4.2.4
   Deoxyinosine + hydrogenphosphate <-> 2-Deoxy-D-ribose 1-phosphate + Hypoxanthine  (cytosol)
   Genes: Bacteroides_sartorii_JCM_17136__.RAST.CDS.391 or Bacteroides_sartorii_JCM_17136__.RAST.CDS.2526 or Bacteroides_sartorii_JCM_17136__.RAST.CDS.390

5. Purine-Nucleoside Phosphorylase (Deoxyadenosine) (PUNP2), EC 2.4.2.1
   2-deoxyadenosine + hydrogenphosphate <-> 2-Deoxy-D-ribose 1-phosphate + Adenine  (cytosol)
   Genes: Bacteroides_sartorii_JCM_17136__.RAST.CDS.391 or Bacteroides_sartorii_JCM_17136__.RAST.CDS.2526 or Bacteroides_sartorii_JCM_17136__.RAST.CDS.390

6. Purine-Nucleoside Phosphorylase (Deoxyguanosine) (PUNP4), EC 2.4.2.1, 2.4.2.4
   Deoxyguanosine + hydrogenphosphate <-> 2-Deoxy-D-ribose 1-phosphate + Guanine  (cytosol)
   Genes: Bacteroides_sartorii_JCM_17136__.RAST.CDS.2526 or Bacteroides_sartorii_JCM_17136__.RAST.CDS.391 or Bacteroides_sartorii_JCM_17136__.RAST.CDS.390

7. Purine-Nucleoside Phosphorylase (Guanosine) (PUNP3), EC 2.4.2.1, 2.4.2.15
   Guanosine + hydrogenphosphate <-> Guanine + alpha-D-Ribose 1-phosphate  (cytosol)
   Genes: Bacteroides_sartorii_JCM_17136__.RAST.CDS.390 or Bacteroides_sartorii_JCM_17136__.RAST.CDS.391 or Bacteroides_sartorii_JCM_17136__.RAST.CDS.2526

8. Xanthine phosphoribosyltransferase, reversible (XPPTr), EC 2.4.2.22, 2.4.2.8
   Diphosphate + Xanthosine 5-phosphate <-> 5-Phospho-alpha-D-ribose 1-diphosphate + Xanthine  (cytosol)
   Genes: Bacteroides_sartorii_JCM_17136__.RAST.CDS.333

Genes: Bacteroides_sartorii_JCM_17136__.RAST.CDS.4170, Bacteroides_sartorii_JCM_17136__.RAST.CDS.1355, Bacteroides_sartorii_JCM_17136__.RAST.CDS.1356, Bacteroides_sartorii_JCM_17136__.RAST.CDS.3526, Bacteroides_sartorii_JCM_17136__.RAST.CDS.391, Bacteroides_sartorii_JCM_17136__.RAST.CDS.2526, Bacteroides_sartorii_JCM_17136__.RAST.CDS.390, Bacteroides_sartorii_JCM_17136__.RAST.CDS.333